MapMan bin: Amino acid metabolism > degradation > lysine > bifunctional lysine ketoglutarate reductase and saccharopine dehydrogenase
Species: Olea europaea
Database: MapMan bin assignment (PLAZA 5.0)
Identifier: 4.2.4.1
Parent bin: Amino acid metabolism > degradation > lysine

Genes assigned to this bin (1):
- Oeu021231.1
